A KEGG organism pathway
Organism: Hahella sp. KA22 (Prokaryotes > Bacteria > other Gammaproteobacteria > Hahella)
Derived from the reference map by orthology, which does not show that the pathway is active here.
Only part of this genome's gene assignments is listed here.

## Reactions
* Urea => CO2. Urea + H2O <=> CO2 + 2 Ammonia (R00131, EC 3.5.1.5). Catalysed by urease subunit alpha: ureC (ENC22_20080); urease subunit beta: ENC22_20070; urease subunit gamma: ureA (ENC22_20065).
* Urea => HCO3-. Urea + 2 H2O <=> HCO3- + 2 Ammonia (R13420, EC 3.5.1.5). Catalysed by urease subunit alpha: ureC; urease subunit beta: ENC22_20070; urease subunit gamma: ureA.

The pathway described above: Atrazine degradation - Hahella sp. KA22
KEGG pathway hahe00791
Class: Metabolism > Xenobiotics biodegradation and metabolism
